GDP-alpha-D-mannose biosynthesis in Kineobactrum sediminis

Class: Nucleotide-sugar biosynthesis. Proteins placed by automatic annotation (unreviewed entries).

Sub-pathway: GDP-alpha-D-mannose from alpha-D-mannose 1-phosphate (GTP route)
Step 1 of 1: mannose-1-phosphate guanylyltransferase (EC 2.7.7.13). Genes: CWI75_17040 (A0A2N5XYB7)
  alpha-D-mannose 1-phosphate + GTP + H(+) = GDP-alpha-D-mannose + diphosphate [RHEA:15229]
